Peroxisomal fatty acid beta-oxidation in Hortaea werneckii EXF-2000

Class: Lipid metabolism. Proteins placed by automatic annotation (unreviewed entries).

Member: acyl-CoA oxidase (EC 1.3.3.6). Genes: BTJ68_13721 (A0A1Z5SP85), BTJ68_08423 (A0A1Z5T763), BTJ68_05790 (A0A1Z5TCZ5)
  a 2,3-saturated acyl-CoA + O2 = a (2E)-enoyl-CoA + H2O2 [RHEA:38959]
